Organism: Shewanella frigidimarina NCIMB 400. Proteins placed by automatic annotation (unreviewed entries).

Sub-pathway: (R)-pantoate from 3-methyl-2-oxobutanoate
Step 2 of 2: 2-dehydropantoate 2-reductase (EC 1.1.1.169). Genes: Sfri_0800 (Q087B0), Sfri_0730 (Q087H7)
  (R)-pantoate + NADP(+) = 2-dehydropantoate + NADPH + H(+) [RHEA:16233]

Pathway: (R)-pantothenate biosynthesis (cofactor biosynthesis) in Shewanella frigidimarina NCIMB 400.
